Caffeine metabolism - Vigna umbellata (ricebean)
KEGG pathway vum00232
Organism: Vigna umbellata (ricebean) (Eukaryotes > Plants > Eudicots > Pea family)
Projected from a reference pathway through KEGG orthologs, so not all of it need apply to this organism.
Class: Metabolism > Biosynthesis of other secondary metabolites

## Reactions
  1-Methylxanthine => 1-Methyluric acid. 1-Methylxanthine + H2O + Oxygen <=> 1-Methyluric acid + Hydrogen peroxide (R07942, EC 1.17.3.2). Catalysed by xanthine dehydrogenase/oxidase: LOC124825199 (124825199).
  1,3,7-Trimethyluric acid => 3,6,8-Trimethylallantoin. 1,3,7-Trimethyluric acid + Oxygen + 2 H2O <=> 3,6,8-Trimethylallantoin + CO2 + Hydrogen peroxide (R07981, EC 1.7.3.3). Catalysed by urate oxidase: 124825250.
  1,7-Dimethylxanthine => 1,7-Dimethyluric acid. 1,7-Dimethylxanthine + Oxygen + H2O <=> 1,7-Dimethyluric acid + Hydrogen peroxide (R07977, EC 1.17.3.2). Catalysed by xanthine dehydrogenase/oxidase: LOC124825199.
  Theobromine => 3,7-Dimethyluric acid. Theobromine + H2O + Oxygen <=> 3,7-Dimethyluric acid + Hydrogen peroxide (R07978, EC 1.17.3.2). Catalysed by xanthine dehydrogenase/oxidase: LOC124825199.
  7-Methylxanthine => 7-Methyluric acid. 7-Methylxanthine + Oxygen + H2O <=> 7-Methyluric acid + Hydrogen peroxide (R07979, EC 1.17.3.2). Catalysed by xanthine dehydrogenase/oxidase: LOC124825199.

## Compounds on the reference map, across all species
Glyoxylate; Xanthine; Xanthosine; Theophylline; Theobromine; Caffeine; 1,7-Dimethylxanthine; 7-Methylxanthosine; 7-Methylxanthine; 7-Methyluric acid; 1,7-Dimethyluric acid; 3-Methylxanthine; 1-Methylxanthine; 1-Methyluric acid; 3,7-Dimethyluric acid; 1,3,7-Trimethyluric acid; 3,6,8-Trimethylallantoin; N-Methylurea; N,N'-Dimethylurea; 5-Acetylamino-6-formylamino-3-methyluracil; 5-Acetylamino-6-amino-3-methyluracil; 1,3,7-Trimethyl-5-hydroxyisourate

## Related pathways
  Purine metabolism; Glyoxylate and dicarboxylate metabolism
